Glutamate metabolism in Ruegeria conchae TW15
Subsystem of EMBL GEMs Ruegeria conchae TW15, a genome-scale metabolic model of Ruegeria conchae TW15. It holds 3 reactions and 9 genes.
The model file names no subsystems; reactions are grouped by the subsystem or pathway that their identifiers have in BiGG, VMH, KEGG or MetaCyc, so a group may be only a fragment of its pathway.

1. Glutamine synthetase (GLNS), EC 6.3.1.2
   ATP + L-Glutamate + Ammonium => ADP + L-Glutamine + H+ + Phosphate  (cytosol)
   Genes: WP_010439152.1 or WP_010439156.1 or WP_010440368.1 or WP_010442073.1

2. Glutamate synthase (NADPH) (GLUSy), EC 1.4.1.13
   2-Oxoglutarate + L-Glutamine + H+ + Nicotinamide adenine dinucleotide phosphate - reduced => 2 L-Glutamate + Nicotinamide adenine dinucleotide phosphate  (cytosol)
   Genes: (WP_010437779.1 and WP_010439431.1) or (WP_010442910.1 and WP_010442911.1)

3. Glutamate dehydrogenase  NAD (GLUDxi), EC 1.4.1.4
   L-Glutamate + H2O + Nicotinamide adenine dinucleotide => 2-Oxoglutarate + H+ + Nicotinamide adenine dinucleotide - reduced + Ammonium  (cytosol)
   Genes: WP_010441990.1